Exchange and demand reactions in Bacillus circulans NBRC 13626
Subsystem of EMBL GEMs Bacillus circulans NBRC 13626, a genome-scale metabolic model of Bacillus circulans NBRC 13626. It holds 186 reactions.

Boundary reactions, extracellular space, both ways: (R)-Propane-1,2-diol; D-Glucose; H2O; 1,4-alpha-D-glucan; 2',3'-Cyclic AMP; 2',3'-Cyclic CMP; 2',3'-Cyclic GMP; 2',3'-Cyclic UMP; 2-Dehydro-D-gluconate; H+; 2 Hydroxymethyl phenol; 2-Phosphoglycolate; L-Leucine; 3'-AMP; 3'-cmp; 3'-GMP; 3 Hydroxyphenylacetic acid; 3-Methylbutanoic acid; 3-Oxoadipate; L-alanine-D-glutamate-meso-2,6-diaminoheptanedioate; 3'-UMP; L-Alanine; Chloride; 5-Methylthio-D-ribose; Dextrin; L-Arabinose; L Arabinitol; 4-Aminobutanoate; Acetaldehyde; Acetate; Choline; N-Acetylneuraminate; Phosphate; Riboflavin; Adenosine; Ammonium; D-Alanyl-D-alanine; D-Alanine; L-Glutamine; Glycine; L-Serine; L-Threonine; L-Arginine; Cys-Gly; Maltose; Maltotriose; N-Acetyl-D-glucosamine(anhydrous)N-Acetylmuramic acid; D Arabinose; Fe3+; Arbutin; L-Lysine; L-Aspartate; L-Phenylalanine; Potassium; L-Proline; Beta-Alanine; Cellobiose; Methanol; Alpha Methyl D glucoside; Beta Methylglucoside; Butanol; Butyrate (n-C4:0); Benzyl alcohol; Benzoate; Calcium; 1,5-Diaminopentane; Citrate; Magnesium; Mn2+; Co2+; Zinc; Succinate; Formate; Oxalate; CO2; L-Carnitine; Cytosine; Cu2+; O2; L-Glutamate; Cytidine; Deoxyadenosine; Deoxycytidine; 2-Dehydro-3-deoxy-D-gluconate; D-Lactate; Deoxyribose; D-Serine; Deoxyuridine; D-Galacturonate; Ethanolamine; Ethanesulfonate; Ethanol; H2; Fe2+; D-Fructose; D-Galactose; D-Galactonate; Galactitol; Reduced glutathione; D Gluconate; D-Glucuronate; Glycerol 3-phosphate; Glycine betaine; Glycolate; Glycerol; Guanosine; Oxidized glutathione; Hydrogen peroxide; Guanine; Hydrogen sulfide; Protoheme; L-Histidine; 4-Hydroxyphenylacetate; Hydroquinone; Hypoxanthine; Taurine; L-Isoleucine; Myo-Inositol; Isethionic acid; Alpha L Arabinan; Lactose; L-alanine-L-glutamate; L-Lactate; D-Mannose; Two linked disacharide pentapeptide murein units (uncrosslinked, middle of chain); Two disacharide linked murein units, pentapeptide crosslinked tetrapeptide (A2pm->D-ala) (middle of chain); Two disacharide linked murein units, pentapeptide corsslinked tripeptide (A2pm->A2pm) (middle of chain); Three linked disacharide pentapeptide murein units (uncrosslinked, middle of chain); Three disacharide linked murein units (pentapeptide crosslinked tetrapeptide (A2pm->D-ala) tetrapeptide corsslinked tetrapeptide (A2pm->D-ala)) (middle of chain); Two disacharide linked murein units, tetrapeptide corsslinked tetrapeptide (A2pm->D-ala) (middle of chain); Three disacharide linked murein units (tetrapeptide crosslinked tetrapeptide (A2pm->D-ala) & tetrapeptide corsslinked tetrapeptide (A2pm->D-ala)) (middle of chain); Two linked disacharide pentapeptide and tetrapeptide murein units (uncrosslinked, middle of chain); Two linked disacharide tetrapeptide murein units (uncrosslinked, middle of chain); Two linked disacharide tetrapeptide and tripeptide murein units (uncrosslinked, middle of chain); Two linked disacharide pentapeptide and tripeptide murein units (uncrosslinked, middle of chain); L-Methionine; L Methionine S oxide; L methionine R oxide; D-Mannitol; Molybdate; Undecaprenyl-diphospho-N-acetylmuramoyl-(N-acetylglucosamine)-L-ala-D-glu-meso-2,6-diaminopimeloyl-D-ala-D-ala; Undecaprenyl diphosphate; Methanesulfonate; Nitrite; Nitrate; Nitric oxide; Uridine; Undecaprenyl diphosphate galactose-rhamnose-mannose-abequose-acetyl; L Ornithine; (R)-Pantothenate.
Boundary reactions, extracellular space, both ways: Propionate (n-C3:0); Phenylpropanoate; Putrescine; Pullulan (n=1200 repeat units, alpha-1,4 and alph-1,6 bounds); Pyruvate; Sulfate; Urate; L-Tyrosine; L-Valine; Raffinose; Spermidine; D-Ribose; L-Rhamnose; Salicin; D-Sorbitol; Sulfite; Sulfur; Sucrose; Thiamin; Thymidine; Toluene; Trehalose; Thiosulfate; Uracil; Xanthine; Xylan (12 backbone units, 3 glcur side chain); Xylan (4 backbone units, 1 glcur side chain); Xylan (8 backbone units, 2 glcur side chain); D-Xylose; L-Xylulose.
Boundary reactions, cytosol, leaves the system: P-Cresol; 5'-deoxyribose; 4-hydroxy-5-methyl-3(2H)-furanone; Lipoate (protein bound); Molybdopterin cytosine dinucleotide; Siroheme.